Organism: Marinobacter psychrophilus. Proteins placed by automatic annotation (unreviewed entries).

Sub-pathway: (S)-malate from isocitrate
Step 2 of 2: malate synthase (EC 2.3.3.9). Genes: glcB (ABA45_11485, A0A0H4I5A4)
  glyoxylate + acetyl-CoA + H2O = (S)-malate + CoA + H(+) [RHEA:18181]

Pathway: glyoxylate cycle (carbohydrate metabolism) in Marinobacter psychrophilus.
